Fluorobenzoate degradation - Chitinophaga filiformis
KEGG pathway cfil00364
Organism: Chitinophaga filiformis (Prokaryotes > Bacteria > Bacteroidota > Chitinophaga)
Derived from the reference map by orthology, which does not show that the pathway is active here.
Class: Metabolism > Xenobiotics biodegradation and metabolism

[Reactions]
- 5-Fluoromuconolactone => 2-Maleylacetate. 5-Fluoromuconolactone + H2O <=> 2-Maleylacetate + Hydrofluoric acid (R08120, EC 3.1.1.45). Catalysed by carboxymethylenebutenolidase: MYF79_20040.
- 4-Fluoromuconolactone => 2-Maleylacetate. 4-Fluoromuconolactone + H2O <=> 2-Maleylacetate + Hydrofluoric acid (R08121, EC 3.1.1.45). Catalysed by carboxymethylenebutenolidase: MYF79_20040.
